Glycolysis / Gluconeogenesis - Nocardia yamanashiensis
KEGG pathway nya00010
Organism: Nocardia yamanashiensis (Prokaryotes > Bacteria > Actinomycetota > Nocardia)
Genes are placed on KEGG's reference pathway by orthology. The organism may not use every step.
Class: Metabolism > Carbohydrate metabolism

## Glycolysis (Embden-Meyerhof pathway), glucose => pyruvate (module M00001, complete in this genome)
Step 1: alpha-D-Glucose => alpha-D-Glucose 6-phosphate. ATP + alpha-D-Glucose <=> ADP + alpha-D-Glucose 6-phosphate (R01786, EC 2.7.1.2). Catalysed by glucokinase: LTV02_37085, LTV02_24750, LTV02_34375. Alternatively: Polyphosphate + alpha-D-Glucose <=> Polyphosphate + alpha-D-Glucose 6-phosphate (R02189, EC 2.7.1.63). Catalysed by polyphosphate glucokinase: LTV02_04485.
Step 2: alpha-D-Glucose 6-phosphate <=> D-Fructose 6-phosphate (R13199, EC 5.3.1.9). Catalysed by glucose-6-phosphate isomerase: pgi (LTV02_23370).
Step 3: D-Fructose 6-phosphate => D-Fructose 1,6-bisphosphate. ATP + D-Fructose 6-phosphate <=> ADP + D-Fructose 1,6-bisphosphate (R00756, EC 2.7.1.11). Catalysed by ATP-dependent phosphofructokinase / diphosphate-dependent phosphofructokinase: LTV02_00655.
Step 4: D-Fructose 1,6-bisphosphate <=> Glycerone phosphate + D-Glyceraldehyde 3-phosphate (R01068, EC 4.1.2.13). Catalysed by fructose-bisphosphate aldolase, class II: LTV02_37070, fbaA (LTV02_33225).
Step 5: Glycerone phosphate <=> D-Glyceraldehyde 3-phosphate. D-Glyceraldehyde 3-phosphate <=> Glycerone phosphate (R01015, EC 5.3.1.1). Catalysed by triosephosphate isomerase (TIM): tpiA (LTV02_06955).
Step 6: D-Glyceraldehyde 3-phosphate <=> 3-Phospho-D-glyceroyl phosphate. D-Glyceraldehyde 3-phosphate + Orthophosphate + NAD+ <=> 3-Phospho-D-glyceroyl phosphate + NADH + H+ (R01061, EC 1.2.1.12). Catalysed by glyceraldehyde 3-phosphate dehydrogenase (phosphorylating): gap (LTV02_06945), LTV02_17795.
Step 7: 3-Phospho-D-glyceroyl phosphate <=> 3-Phospho-D-glycerate. ATP + 3-Phospho-D-glycerate <=> ADP + 3-Phospho-D-glyceroyl phosphate (R01512, EC 2.7.2.3). Catalysed by phosphoglycerate kinase: LTV02_06950.
Step 8: 3-Phospho-D-glycerate <=> 2-Phospho-D-glycerate. 2-Phospho-D-glycerate <=> 3-Phospho-D-glycerate (R01518, EC 5.4.2.11). Catalysed by 2,3-bisphosphoglycerate-dependent phosphoglycerate mutase: LTV02_24745.
Step 9: 2-Phospho-D-glycerate <=> Phosphoenolpyruvate. 2-Phospho-D-glycerate <=> Phosphoenolpyruvate + H2O (R00658, EC 4.2.1.11). Catalysed by enolase 1/2/3: eno (LTV02_22405).
Step 10: Phosphoenolpyruvate => Pyruvate. ATP + Pyruvate <=> ADP + Phosphoenolpyruvate (R00200, EC 2.7.1.40). Catalysed by pyruvate kinase: pyk (LTV02_35185).

## Gluconeogenesis, oxaloacetate => fructose-6P (module M00003, complete in this genome)
Step 1: Oxaloacetate => Phosphoenolpyruvate. GTP + Oxaloacetate <=> GDP + Phosphoenolpyruvate + CO2 (R00431, EC 4.1.1.32). Catalysed by phosphoenolpyruvate carboxykinase (GTP): LTV02_11740, LTV02_32735. Alternatively: ITP + Oxaloacetate <=> IDP + Phosphoenolpyruvate + CO2 (R00726, EC 4.1.1.32). Catalysed by phosphoenolpyruvate carboxykinase (GTP): LTV02_11740, LTV02_32735.
Step 2: Phosphoenolpyruvate <=> 2-Phospho-D-glycerate. Reaction R00658 (eno), as in step 9 of module M00001.
Step 3: 2-Phospho-D-glycerate <=> 3-Phospho-D-glycerate. Reaction R01518 (LTV02_24745), as in step 8 of module M00001.
Step 4: 3-Phospho-D-glycerate <=> 3-Phospho-D-glyceroyl phosphate. Reaction R01512 (LTV02_06950), as in step 7 of module M00001.
Step 5: 3-Phospho-D-glyceroyl phosphate <=> D-Glyceraldehyde 3-phosphate. Reaction R01061 (gap, LTV02_17795), as in step 6 of module M00001.
Step 6: D-Glyceraldehyde 3-phosphate <=> Glycerone phosphate. Reaction R01015 (tpiA), as in step 5 of module M00001.
Step 7: Glycerone phosphate + D-Glyceraldehyde 3-phosphate <=> D-Fructose 1,6-bisphosphate. Reaction R01068 (LTV02_37070, fbaA), as in step 4 of module M00001.
Step 8: D-Fructose 1,6-bisphosphate => D-Fructose 6-phosphate. D-Fructose 1,6-bisphosphate + H2O <=> D-Fructose 6-phosphate + Orthophosphate (R00762, EC 3.1.3.11). Catalysed by fructose-1,6-bisphosphatase II: glpX (LTV02_21640); fructose-1,6-bisphosphatase I: LTV02_10505.

## Pyruvate oxidation, pyruvate => acetyl-CoA (module M00307, complete in this genome)
Step 1: Pyruvate + Thiamin diphosphate => 2-(alpha-Hydroxyethyl)thiamine diphosphate. Pyruvate + Thiamin diphosphate <=> 2-(alpha-Hydroxyethyl)thiamine diphosphate + CO2 (R00014, EC 1.2.4.1). Catalysed by pyruvate dehydrogenase E1 component: aceE (LTV02_18050).
Step 2: 2-(alpha-Hydroxyethyl)thiamine diphosphate + Enzyme N6-(lipoyl)lysine <=> [Dihydrolipoyllysine-residue acetyltransferase] S-acetyldihydrolipoyllysine + Thiamin diphosphate (R03270, EC 1.2.4.1). Catalysed by pyruvate dehydrogenase E1 component: aceE.
Step 3: [Dihydrolipoyllysine-residue acetyltransferase] S-acetyldihydrolipoyllysine <=> Acetyl-CoA + Enzyme N6-(dihydrolipoyl)lysine. Acetyl-CoA + Enzyme N6-(dihydrolipoyl)lysine <=> CoA + [Dihydrolipoyllysine-residue acetyltransferase] S-acetyldihydrolipoyllysine (R02569, EC 2.3.1.12). Catalysed by pyruvate dehydrogenase E2 component (dihydrolipoyllysine-residue acetyltransferase): sucB (LTV02_17390).
  Alternative to steps 1-3: Pyruvate => Acetyl-CoA. Pyruvate + CoA + NAD+ <=> Acetyl-CoA + CO2 + NADH + H+ (R00209, EC 1.2.1.104). Catalysed by pyruvate dehydrogenase E1 component: aceE; dihydrolipoyl dehydrogenase: lpdA (LTV02_25175); pyruvate dehydrogenase E2 component (dihydrolipoyllysine-residue acetyltransferase): sucB. Alternatively: 2 Reduced ferredoxin + Acetyl-CoA + CO2 + 2 H+ <=> 2 Oxidized ferredoxin + Pyruvate + CoA (R01196, EC 1.2.7.11). Catalysed by 2-oxoglutarate/2-oxoacid ferredoxin oxidoreductase subunit alpha: LTV02_06395; 2-oxoglutarate/2-oxoacid ferredoxin oxidoreductase subunit beta: LTV02_06400.
Step 4: Enzyme N6-(dihydrolipoyl)lysine <=> Enzyme N6-(lipoyl)lysine. Enzyme N6-(dihydrolipoyl)lysine + NAD+ <=> Enzyme N6-(lipoyl)lysine + NADH + H+ (R07618, EC 1.8.1.4). Catalysed by dihydrolipoyl dehydrogenase: lpdA.

## Further reactions
  beta-D-Glucose => beta-D-Glucose 6-phosphate. ATP + beta-D-Glucose <=> ADP + beta-D-Glucose 6-phosphate (R01600, EC 2.7.1.2). Catalysed by glucokinase: LTV02_37085, LTV02_24750, LTV02_34375.
  beta-D-Glucose => beta-D-Glucose 6-phosphate. Polyphosphate + beta-D-Glucose <=> Polyphosphate + beta-D-Glucose 6-phosphate (R02187, EC 2.7.1.63). Catalysed by polyphosphate glucokinase: LTV02_04485.
  alpha-D-Glucose 6-phosphate <=> beta-D-Glucose 6-phosphate (R02739, EC 5.3.1.9). Catalysed by glucose-6-phosphate isomerase: pgi.
  alpha-D-Glucose 6-phosphate <=> beta-D-Fructose 6-phosphate (R02740, EC 5.3.1.9). Catalysed by glucose-6-phosphate isomerase: pgi.
  D-Fructose 6-phosphate <=> D-Fructose 1,6-bisphosphate. Diphosphate + D-Fructose 6-phosphate <=> Orthophosphate + D-Fructose 1,6-bisphosphate (R00764, EC 2.7.1.90). Catalysed by ATP-dependent phosphofructokinase / diphosphate-dependent phosphofructokinase: LTV02_00655.
  Pyruvate <=> Phosphoenolpyruvate. ATP + Pyruvate + H2O <=> AMP + Phosphoenolpyruvate + Orthophosphate (R00199, EC 2.7.9.2). Catalysed by pyruvate, water dikinase: LTV02_18460.
  Pyruvate <=> Phosphoenolpyruvate. ATP + Pyruvate + Orthophosphate <=> AMP + Phosphoenolpyruvate + Diphosphate (R00206, EC 2.7.9.1). Catalysed by pyruvate, orthophosphate dikinase: LTV02_38510.
  Acetate => Acetyl-CoA. ATP + Acetate + CoA <=> AMP + Diphosphate + Acetyl-CoA (R00235, EC 6.2.1.1). Catalysed by acetyl-CoA synthetase: acs (LTV02_34755), LTV02_19205, LTV02_23480, acs (LTV02_29585).
  Acetaldehyde <=> Acetate. Acetaldehyde + NAD+ + H2O <=> Acetate + NADH + H+ (R00710, EC 1.2.1.3). Catalysed by aldehyde dehydrogenase (NAD+): LTV02_08665, LTV02_23000, LTV02_29795, LTV02_32745.
  Acetaldehyde <=> Acetate. Acetaldehyde + NADP+ + H2O <=> Acetate + NADPH + H+ (R00711, EC 1.2.1.-). Catalysed by aldehyde dehydrogenase: LTV02_37420.
  Ethanol <=> Acetaldehyde. Ethanol + NADP+ <=> Acetaldehyde + NADPH + H+ (R00746, EC 1.1.1.2). Catalysed by alcohol dehydrogenase (NADP+): LTV02_24935.
  Ethanol <=> Acetaldehyde. Ethanol + NAD+ <=> Acetaldehyde + NADH + H+ (R00754, EC 1.1.1.1). Catalysed by alcohol dehydrogenase: LTV02_07670; alcohol dehydrogenase, propanol-preferring: LTV02_22035.
  D-Glucose 1-phosphate => alpha-D-Glucose. D-Glucose 1-phosphate + H2O <=> alpha-D-Glucose + Orthophosphate (R00947, EC 3.1.3.10). Catalysed by glucose-1-phosphatase: LTV02_13165.
  D-Glucose 1-phosphate <=> alpha-D-Glucose 6-phosphate (R00959, EC 5.4.2.2). Catalysed by phosphoglucomutase: pgm (LTV02_19385).
  D-Glucose => alpha-D-Glucose 6-phosphate. Protein N(pi)-phospho-L-histidine + D-Glucose <=> Protein histidine + alpha-D-Glucose 6-phosphate (R02738, EC 2.7.1.199). Catalysed by sugar PTS system EIIA component: LTV02_07565.
  Salicin => Salicin 6-phosphate. Protein N(pi)-phospho-L-histidine + Salicin <=> Protein histidine + Salicin 6-phosphate (R04394, EC 2.7.1.-). Catalysed by sugar PTS system EIIA component: LTV02_07565.
  Arbutin => Arbutin 6-phosphate. Protein N(pi)-phospho-L-histidine + Arbutin <=> Protein histidine + Arbutin 6-phosphate (R05132, EC 2.7.1.-). Catalysed by sugar PTS system EIIA component: LTV02_07565.

## Modules complete in this genome
  Glycolysis, core module involving three-carbon compounds (M00002)
  Gluconeogenesis, oxaloacetate => fructose-6P (M00003)
  Glycolysis (Embden-Meyerhof pathway), glucose => pyruvate (M00001)
  Pyruvate oxidation, pyruvate => acetyl-CoA (M00307)
